Riboflavin biosynthesis in Tritonibacter aquimaris

Class: Cofactor biosynthesis. Proteins placed by automatic annotation (unreviewed entries).

Sub-pathway: 2-hydroxy-3-oxobutyl phosphate from D-ribulose 5-phosphate
Step 1 of 1: 3,4-dihydroxy-2-butanone-4-phosphate synthase (EC 4.1.99.12). Genes: ribB (GG681_08475, A0A844ASH4)
  D-ribulose 5-phosphate = (2S)-2-hydroxy-3-oxobutyl phosphate + formate + H(+) [RHEA:18457]

Sub-pathway: 5-amino-6-(D-ribitylamino)uracil from GTP
Step 1 of 4: GTP cyclohydrolase II (EC 3.5.4.25). Genes: ribA (GG681_03970, A0A844ATR3)
  GTP + 4 H2O = 2,5-diamino-6-hydroxy-4-(5-phosphoribosylamino)-pyrimidine + formate + 2 phosphate + 3 H(+) [RHEA:23704]
Step 2 of 4: diaminohydroxyphosphoribosylaminopyrimidine deaminase (EC 3.5.4.26); 5-amino-6-(5-phosphoribosylamino)uracil reductase (EC 1.1.1.193). Genes: ribD (GG681_08445, A0A844AXI4)
  2,5-diamino-6-hydroxy-4-(5-phosphoribosylamino)-pyrimidine + H2O + H(+) = 5-amino-6-(5-phospho-D-ribosylamino)uracil + NH4(+) [RHEA:21868]
  5-amino-6-(5-phospho-D-ribitylamino)uracil + NADP(+) = 5-amino-6-(5-phospho-D-ribosylamino)uracil + NADPH + H(+) [RHEA:17845]

Sub-pathway: riboflavin from 2-hydroxy-3-oxobutyl phosphate and 5-amino-6-(D-ribitylamino)uracil
Step 1 of 2: 6,7-dimethyl-8-ribityllumazine synthase (EC 2.5.1.78). Genes: ribH (GG681_08480, A0A844ATL2), ribH (GG681_04870, A0A844AVD8)
  (2S)-2-hydroxy-3-oxobutyl phosphate + 5-amino-6-(D-ribitylamino)uracil = 6,7-dimethyl-8-(1-D-ribityl)lumazine + phosphate + 2 H2O + H(+) [RHEA:26152]
